A KEGG organism pathway
Organism: Folsomia candida (Eukaryotes > Animals > other Arthropods > Springtails)
The steps and any description are KEGG's general ones. This genome's genes are matched to them by orthology.

Genes:
* 110845777: collagen alpha-1(V) chain-like [K19721]
* 110856837: collagen alpha-1(I) chain-like [K08131]
* Tsp (110863343): cartilage oligomeric matrix protein-like [K04659]
* 110851118: mucin-5AC-like [K06825]
* 110843097: fibrillin-2-like [K23342]
* 110852837: collagen alpha-1(IV) chain-like [K06237]
* Col4a1 (110862601): collagen alpha-2(IV) chain-like [K06237]
* 110862039: fibulin-1-like [K17307]
* 110844146: nidogen-2-like [K06826]
* 110851724: syndecan-like [K16336]
* wb (110855859): laminin subunit alpha-2-like [K05637]
* if (110846170): integrin alpha-PS2-like isoform X1 [K06584]
* mys (110845848): integrin beta-PS-like isoform X1 [K05719]
* rhea (110848827): talin-1-like isoform X1 [K06271]
* Vinc (110862559): vinculin-like isoform X1 [K05700]
* 110848841: actin-3-like [K05692]
* 110852416: actin, clone 403-like [K05692]
* 110848783: actin, clone 403 [K05692]
* 110859985: uncharacterized protein LOC110859985 [K06265]
* Scgalpha (110845240): alpha-sarcoglycan-like isoform X1 [K27061]
* Scgbeta (110853135): beta-sarcoglycan-like [K12566]
* 110850903: delta-sarcoglycan-like [K12563]
* Syn1 (110859406): beta-1-syntrophin-like isoform X1 [K24064]
* 110842637: sodium/potassium-transporting ATPase subunit alpha isoform X1 [K01539; EC 7.2.2.13]
* 110847285: sodium/potassium-transporting ATPase subunit alpha-like [K01539; EC 7.2.2.13]
* 110844556: sodium/potassium-transporting ATPase subunit alpha-like [K01539; EC 7.2.2.13]
* 110850883: sodium/potassium-transporting ATPase subunit alpha-1-like [K01539; EC 7.2.2.13]
* 110844776: sodium/potassium-transporting ATPase subunit alpha-B-like [K01539; EC 7.2.2.13]
* 110852009: sodium/potassium-transporting ATPase subunit alpha-B-like [K01539; EC 7.2.2.13]
* 110852162: sodium/potassium-transporting ATPase subunit alpha-B-like [K01539; EC 7.2.2.13]
* 110860604: sodium/potassium-transporting ATPase subunit alpha-B-like [K01539; EC 7.2.2.13]
* 110860635: sodium/potassium-transporting ATPase subunit alpha-like [K01539; EC 7.2.2.13]
* 110845146: sodium/potassium-transporting ATPase subunit alpha-like [K01539; EC 7.2.2.13]
* 110850393: sodium/potassium-transporting ATPase subunit alpha-B-like [K01539; EC 7.2.2.13]
* 110844204: sodium/potassium-transporting ATPase subunit beta-1-like [K01540]
* 110843813: sodium/potassium-transporting ATPase subunit beta-2-like [K01540]
* 110851809: sodium/potassium-transporting ATPase subunit beta-like [K01540]
* 110846432: sodium/potassium-transporting ATPase subunit beta-like [K01540]
* nrv3 (110856271): sodium/potassium-transporting ATPase subunit beta-like [K01540]
* 110852735: sodium/potassium-transporting ATPase subunit beta-1-like [K01540]
* alpha-Spec (110859940): spectrin alpha chain-like isoform X1 [K06114]
* beta-Spec (110844021): spectrin beta chain-like isoform X1 [K06115]
* kst (110843410): spectrin beta chain, non-erythrocytic 1-like [K06115]
* 110850629: muscle LIM protein Mlp84B-like isoform X1 [K09377]
* 110842497: myosin heavy chain, muscle-like [K17751]
* 110849333: myosin heavy chain, muscle-like [K17751]
* 110853473: myosin heavy chain, muscle-like [K17751]
* 110849414: myosin heavy chain, muscle-like [K17751]
* 110857173: myosin heavy chain, muscle-like [K17751]
* 110861366: LOW QUALITY PROTEIN: myosin heavy chain, muscle-like [K17751]
* 110846404: myosin heavy chain, muscle-like [K17751]
* 110853684: myosin heavy chain, muscle-like [K17751]
* zip (110848424): myosin heavy chain, non-muscle-like isoform X1 [K10352]
* 110849856: troponin I-like [K12043]
* 110844653: troponin T, skeletal muscle-like [K12046]
* TpnT (110842805): troponin T-like isoform X1 [K12046]
* 110853302: troponin T-like isoform X1 [K12046]
* 110854433: tropomyosin-like [K10373]
* Tm1 (110849837): tropomyosin isoform X1 [K10373]
* 110847374: tropomyosin-like [K10373]
* 110849580: tropomyosin-like [K10373]
* 110842678: titin-like [K12567; EC 2.7.11.1]
* cpa (110863514): F-actin-capping protein subunit alpha-like [K10364]
* cpb (110852304): F-actin-capping protein subunit beta-like [K10365]
* Zasp52 (110842709): PDZ and LIM domain protein Zasp-like [K19867]
* tmod (110862516): tropomodulin-like isoform X1 [K10370]
* Frl (110845419): formin-like protein CG32138 [K23957]
* form3 (110851086): FH2 domain-containing protein 1-like [K23958]
* DAAM (110843408): disheveled-associated activator of morphogenesis 1-A-like [K04512]
* dia (110851323): protein diaphanous-like isoform X1 [K05741]
* capu (110848536): protein cappuccino-like [K02184]
* Eno (110861505): enolase-like [K01689; EC 4.2.1.11]
* 110858682: ankyrin-3-like isoform X1 [K09255]
* 110844665: AMP deaminase 2-like isoform X1 [K01490; EC 3.5.4.6]
* 110859177: nesprin-1-like [K19326]
* Msp300 (110859381): nesprin-1-like [K19326]
* Tmem43 (110841852): transmembrane protein 43 homolog isoform X1 [K27488]
* 110849486: prelamin-A/C-like [K12641]
* 110861547: lamin Dm0-like [K07611]
* 110846119: lamin Dm0-like isoform X1 [K07611]

Name of this pathway: Cytoskeleton in muscle cells - Folsomia candida
KEGG pathway fcd04820
Class: Cellular Processes > Cell motility

Related pathways:
* ECM-receptor interaction; Motor proteins
